Chorismate biosynthesis in Cryptosporangium arvum DSM 44712

Class: Metabolic intermediate biosynthesis. Proteins placed by automatic annotation (unreviewed entries).

Sub-pathway: chorismate from D-erythrose 4-phosphate and phosphoenolpyruvate
Step 2 of 7: 3-dehydroquinate synthase (EC 4.2.3.4). Genes: aroB (CryarDRAFT_2436, A0A010YM91)
  7-phospho-2-dehydro-3-deoxy-D-arabino-heptonate = 3-dehydroquinate + phosphate [RHEA:21968]
Step 3 of 7: 3-dehydroquinate dehydratase (EC 4.2.1.10). Genes: aroQ (CryarDRAFT_2437, A0A011AH47)
  3-dehydroquinate = 3-dehydroshikimate + H2O [RHEA:21096]
Step 5 of 7: shikimate kinase (EC 2.7.1.71). Genes: aroK (CryarDRAFT_2435, A0A010ZRR5)
  shikimate + ATP = 3-phosphoshikimate + ADP + H(+) [RHEA:13121]
Step 7 of 7: chorismate synthase (EC 4.2.3.5). Genes: aroC (CryarDRAFT_2434, A0A010Z1M9)
  5-O-(1-carboxyvinyl)-3-phosphoshikimate = chorismate + phosphate [RHEA:21020]
